Lipoprotein biosynthesis (N-acyl transfer) in Aurantiacibacter luteus

Class: Protein modification. Proteins placed by automatic annotation (unreviewed entries).

Member: apolipoprotein N-acyltransferase (EC 2.3.1.269). Genes: lnt (AAW00_09890, A0A0G9MUW1)
  N-terminal S-1,2-diacyl-sn-glyceryl-L-cysteinyl-[lipoprotein] + a glycerophospholipid = N-acyl-S-1,2-diacyl-sn-glyceryl-L-cysteinyl-[lipoprotein] + a 2-acyl-sn-glycero-3-phospholipid + H(+) [RHEA:48228]
